# Amino acid metabolism > aspartate group amino acid biosynthesis > aspartate-derived amino acids > isoleucine

Organism: Cucumis sativus
Source: MapMan bin assignment (MapMan store resource 536)

Amino acid metabolism > aspartate group amino acid biosynthesis > aspartate-derived amino acids > isoleucine > threonine reactive imine intermediate deaminase (RidA) (2):
- csav3_3g005070
- csav3_3g005080

Amino acid metabolism > aspartate group amino acid biosynthesis > aspartate-derived amino acids > isoleucine > methionine gamma-lyase (2):
- csav3_3g000880
- csav3_5g001660

Amino acid metabolism > aspartate group amino acid biosynthesis > aspartate-derived amino acids > isoleucine > acetolactate synthase complex (3):
- csav3_1g000560
- csav3_1g044260
- csav3_5g014210

Amino acid metabolism > aspartate group amino acid biosynthesis > aspartate-derived amino acids > isoleucine > ketol-acid reductoisomerase (1):
csav3_7g005980

Amino acid metabolism > aspartate group amino acid biosynthesis > aspartate-derived amino acids > isoleucine > dihydroxy-acid dehydratase (1):
csav3_3g011200

Amino acid metabolism > aspartate group amino acid biosynthesis > aspartate-derived amino acids > isoleucine > valine/leucine/isoleucine aminotransferase (2):
csav3_6g044420, csav3_2g025820

Identifier: 4.2.2.8
Parent bin: Amino acid metabolism > aspartate group amino acid biosynthesis > aspartate-derived amino acids
Child terms with annotated genes: Amino acid metabolism > aspartate group amino acid biosynthesis > aspartate-derived amino acids > isoleucine > threonine reactive imine intermediate deaminase (RidA) (2); Amino acid metabolism > aspartate group amino acid biosynthesis > aspartate-derived amino acids > isoleucine > methionine gamma-lyase (2); Amino acid metabolism > aspartate group amino acid biosynthesis > aspartate-derived amino acids > isoleucine > acetolactate synthase complex (3); Amino acid metabolism > aspartate group amino acid biosynthesis > aspartate-derived amino acids > isoleucine > ketol-acid reductoisomerase (1); Amino acid metabolism > aspartate group amino acid biosynthesis > aspartate-derived amino acids > isoleucine > dihydroxy-acid dehydratase (1); Amino acid metabolism > aspartate group amino acid biosynthesis > aspartate-derived amino acids > isoleucine > valine/leucine/isoleucine aminotransferase (2)
